Peptidoglycan biosynthesis in Thiorhodococcus mannitoliphagus

Class: Cell wall biogenesis. Proteins placed by automatic annotation (unreviewed entries).

Member: D-alanine--D-alanine ligase (EC 6.3.2.4). Genes: ddl (G3480_00820, A0A6P1DT44)
  2 D-alanine + ATP = D-alanyl-D-alanine + ADP + phosphate + H(+) [RHEA:11224]
Member: UDP-N-acetylmuramate dehydrogenase (EC 1.3.1.98). Genes: murB (G3480_00815, A0A6P1DT65)
  UDP-N-acetyl-alpha-D-muramate + NADP(+) = UDP-N-acetyl-3-O-(1-carboxyvinyl)-alpha-D-glucosamine + NADPH + H(+) [RHEA:12248]
Member: glutamate racemase (EC 5.1.1.3). Genes: murI (G3480_15620, A0A6P1DZY2)
  L-glutamate = D-glutamate [RHEA:12813]
Member: UDP-N-acetylmuramoyl-L-alanine--D-glutamate ligase (EC 6.3.2.9). Genes: murD (G3480_00795, A0A6P1DMV4)
  UDP-N-acetyl-alpha-D-muramoyl-L-alanine + D-glutamate + ATP = UDP-N-acetyl-alpha-D-muramoyl-L-alanyl-D-glutamate + ADP + phosphate + H(+) [RHEA:16429]
Member: UDP-N-acetylglucosamine 1-carboxyvinyltransferase (EC 2.5.1.7). Genes: murA (G3480_02415, A0A6P1DTZ1)
  phosphoenolpyruvate + UDP-N-acetyl-alpha-D-glucosamine = UDP-N-acetyl-3-O-(1-carboxyvinyl)-alpha-D-glucosamine + phosphate [RHEA:18681]
Member: UDP-N-acetylmuramate--L-alanine ligase (EC 6.3.2.8). Genes: murC (G3480_00810, A0A6P1DNV0)
  UDP-N-acetyl-alpha-D-muramate + L-alanine + ATP = UDP-N-acetyl-alpha-D-muramoyl-L-alanine + ADP + phosphate + H(+) [RHEA:23372]
Member: peptidoglycan glycosyltransferase (EC 2.4.99.28). Genes: pbpC (G3480_01160, A0A6P1DL33), mrcB (G3480_07020, A0A6P1DP77), ftsW (G3480_00800, A0A6P1DPP1), rodA (G3480_09180, A0A6P1DRG7), mtgA (G3480_16250, A0A6P1DWL5), G3480_15420 (A0A6P1E121), mtgA (G3480_15425, A0A6P1E1U3)
  [GlcNAc-(1->4)-Mur2Ac(oyl-L-Ala-gamma-D-Glu-L-Lys-D-Ala-D-Ala)](n)-di-trans,octa-cis-undecaprenyl diphosphate + beta-D-GlcNAc-(1->4)-Mur2Ac(oyl-L-Ala-gamma-D-Glu-L-Lys-D-Ala-D-Ala)-di-trans,octa-cis-undecaprenyl diphosphate = [GlcNAc-(1->4)-Mur2Ac(oyl-L-Ala-gamma-D-Glu-L-Lys-D-Ala-D-Ala)](n+1)-di-trans,octa-cis-undecaprenyl diphosphate + di-trans,octa-cis-undecaprenyl diphosphate + H(+) [RHEA:23708]
Member: UDP-N-acetylmuramoyl-tripeptide--D-alanyl-D-alanine ligase (EC 6.3.2.10). Genes: murF (G3480_00785, A0A6P1DLG2), murF (G3480_06370, A0A6P1DPU6)
  D-alanyl-D-alanine + UDP-N-acetyl-alpha-D-muramoyl-L-alanyl-gamma-D-glutamyl-meso-2,6-diaminopimelate + ATP = UDP-N-acetyl-alpha-D-muramoyl-L-alanyl-gamma-D-glutamyl-meso-2,6-diaminopimeloyl-D-alanyl-D-alanine + ADP + phosphate + H(+) [RHEA:28374]
Member: phospho-N-acetylmuramoyl-pentapeptide-transferase (EC 2.7.8.13). Genes: mraY (G3480_00790, A0A6P1DLR7)
  UDP-N-acetyl-alpha-D-muramoyl-L-alanyl-gamma-D-glutamyl-meso-2,6-diaminopimeloyl-D-alanyl-D-alanine + di-trans,octa-cis-undecaprenyl phosphate = di-trans,octa-cis-undecaprenyl diphospho-N-acetyl-alpha-D-muramoyl-L-alanyl-D-glutamyl-meso-2,6-diaminopimeloyl-D-alanyl-D-alanine + UMP [RHEA:28386]
Member: undecaprenyldiphospho-muramoylpentapeptide beta-N-acetylglucosaminyltransferase (EC 2.4.1.227). Genes: murG (G3480_00805, A0A6P1DS93)
  di-trans,octa-cis-undecaprenyl diphospho-N-acetyl-alpha-D-muramoyl-L-alanyl-D-glutamyl-meso-2,6-diaminopimeloyl-D-alanyl-D-alanine + UDP-N-acetyl-alpha-D-glucosamine = di-trans,octa-cis-undecaprenyl diphospho-[N-acetyl-alpha-D-glucosaminyl-(1->4)]-N-acetyl-alpha-D-muramoyl-L-alanyl-D-glutamyl-meso-2,6-diaminopimeloyl-D-alanyl-D-alanine + UDP + H(+) [RHEA:31227]
Other members. Genes: G3480_05895 (A0A6P1DPK9), G3480_07760 (A0A6P1DQB0), ftsI (G3480_00775, A0A6P1DQC3), mrdA (G3480_09175, A0A6P1DR18), G3480_02470 (A0A6P1DR87), G3480_13625 (A0A6P1DU87), G3480_04535 (A0A6P1DV84), G3480_17290 (A0A6P1DWF2), G3480_09195 (A0A6P1DWI5), G3480_15840 (A0A6P1DYH3), G3480_18305 (A0A6P1DYS5), murJ (G3480_25480, A0A6P1DZ42), G3480_21500 (A0A6P1E4A2)
